L-arabinose degradation via L-ribulose in Aporhodopirellula sallentina SM41

Class: Carbohydrate degradation. Proteins placed by automatic annotation (unreviewed entries).

Sub-pathway: D-xylulose 5-phosphate from L-arabinose (bacterial route)
Step 1 of 3: L-arabinose isomerase (EC 5.3.1.4). Genes: araA (RSSM_01336, M5U736)
  beta-L-arabinopyranose = L-ribulose [RHEA:14821]
